Pathway: Chlorocyclohexane and chlorobenzene degradation - Pseudomonas cremoricolorata
KEGG pathway psw00361
Organism: Pseudomonas cremoricolorata (Prokaryotes > Bacteria > other Gammaproteobacteria > Pseudomonas)
Projected from a reference pathway through KEGG orthologs, so not all of it need apply to this organism.
Only part of this genome's gene assignments is listed here.
Class: Metabolism > Xenobiotics biodegradation and metabolism

Reactions
- 4-Chlorocatechol => 3-Chloro-cis,cis-muconate. 4-Chlorocatechol + Oxygen <=> 3-Chloro-cis,cis-muconate (R04258, EC 1.13.11.1). Catalysed by catechol 1,2-dioxygenase: LK03_15950.
- 3-Chloro-cis,cis-muconate => Protoanemonin. 3-Chloro-cis,cis-muconate <=> Protoanemonin + Hydrochloric acid + CO2 (R05390, EC 5.5.1.1). Catalysed by muconate cycloisomerase: LK03_15940.
- Tetrachlorocatechol => Tetrachloro-cis,cis-muconate. Tetrachlorocatechol + Oxygen <=> Tetrachloro-cis,cis-muconate (R09134, EC 1.13.11.1). Catalysed by catechol 1,2-dioxygenase: LK03_15950.
